One subsystem of EMBL GEMs Brachybacterium squillarum M 6 3, a genome-scale metabolic model of Brachybacterium squillarum M 6 3: 13 reactions and 15 genes.
The model file names no subsystems; reactions are grouped by the subsystem or pathway that their identifiers have in BiGG, VMH, KEGG or MetaCyc, so a group may be only a fragment of its pathway.

1. Oxoglutarate dehydrogenase (dihydrolipoamide S-succinyltransferase), EC 2.3.1.61
   Coenzyme A + S Succinyldihydrolipoamide -> Succinyl-CoA + Dihydrolipoamide  (cytosol)
   Genes: WP_010534660.1

2. Succinyl-CoA synthetase (ADP-forming), EC 6.2.1.5
   ATP + Coenzyme A + Succinate <-> ADP + Phosphate + Succinyl-CoA  (cytosol)
   Genes: WP_010533867.1 and WP_010533868.1

3. Fumarate reductase, EC 1.3.99.1
   2-Demethylmenaquinol 8 + Fumarate -> 2-Demethylmenaquinone 8 + Succinate  (cytosol)
   Genes: WP_010535151.1 and WP_010535152.1 and WP_010535153.1 and WP_010535154.1

4. Fumarase, EC 4.2.1.2
   Fumarate + H2O <-> L-Malate  (cytosol)
   Genes: WP_010535291.1

5. Malate dehydrogenase, EC 1.1.1.37
   L-Malate + Nicotinamide adenine dinucleotide <-> H+ + Nicotinamide adenine dinucleotide - reduced + Oxaloacetate  (cytosol)
   Genes: WP_010535246.1 or WP_033194972.1

6. Citrate synthase, EC 2.3.3.3
   Acetyl-CoA + H2O + Oxaloacetate -> Citrate + Coenzyme A + H+  (cytosol)
   Genes: WP_010534085.1

7. Aconitase, EC 4.2.1.3
   Citrate <-> Isocitrate  (cytosol)
   Genes: WP_010534421.1

8. Isocitrate dehydrogenase (NADP), EC 1.1.1.42
   Isocitrate + Nicotinamide adenine dinucleotide phosphate <-> 2-Oxoglutarate + CO2 + Nicotinamide adenine dinucleotide phosphate - reduced  (cytosol)
   Genes: WP_010535215.1

9. 2 oxoglutarate decarboxylase, EC 4.1.1.71
   2-Oxoglutarate + H+ -> CO2 + Succinic semialdehyde  (cytosol)
   Genes: WP_029362848.1

10. Malate dehydrogenase (ubiquinone 8 as acceptor)
   L-Malate + Ubiquinone-8 -> Oxaloacetate + Ubiquinol-8  (cytosol)
   Genes: WP_010534269.1

11. Malate dehydrogenase (menaquinone 8 as acceptor)
   L-Malate + Menaquinone 8 -> Menaquinol 8 + Oxaloacetate  (cytosol)
   Genes: WP_010534269.1

12. Fumarate reductase
   Fumarate + Menaquinol 8 -> Menaquinone 8 + Succinate  (cytosol)
   Genes: WP_010535151.1 and WP_010535152.1 and WP_010535153.1 and WP_010535154.1

13. Succinate dehydrogenase, EC 1.3.5.1
   Flavin adenine dinucleotide reduced + Fumarate -> Flavin adenine dinucleotide oxidized + Succinate  (cytosol)
   Genes: WP_010535151.1 and WP_010535152.1 and WP_010535153.1 and WP_010535154.1

Genes: WP_010534421.1, WP_010534660.1, WP_010534085.1, WP_010535151.1, WP_010535152.1, WP_010535153.1, WP_010535154.1, WP_010535291.1, WP_010535215.1, WP_010535246.1, WP_033194972.1, WP_010534269.1, WP_029362848.1, WP_010533867.1, WP_010533868.1

Subsystem: Citric Acid Cycle